Organism: Solanum tuberosum
Source: MapMan bin assignment (PLAZA 5.0)

Genes assigned to this bin (2):
- PGSC0003DMG400006210
- PGSC0003DMG401025892

MapMan bin: Protein modification > cysteine disulfide formation > chloroplast > protein disulfide isomerase (SCO2/CYO1)
Identifier: 18.12.2.3
Parent bin: Protein modification > cysteine disulfide formation > chloroplast
